One subsystem of AGORA2 Lachnospiraceae nov ERR2230114, a genome-scale metabolic model of Lachnospiraceae nov ERR2230114, version 2.01: 17 reactions and 24 genes.
Reactions are grouped by the subsystem they have in other AGORA2 strains.

1. alcohol dehydrogenase (butanol), EC 1.1.1.-
   butanol + Nicotinamide adenine dinucleotide <-> Butanal + proton + Nicotinamide adenine dinucleotide - reduced  (cytoplasm)
   Genes: unknown gene and ERR2230114.contigs.RAST.CDS.1336

2. L-Lactate dehydrogenase, irreversible
   2 Ferricytochrome c + L-lactate -> 2 Ferrocytochrome C + 2 proton + Pyruvate  (cytoplasm)
   Genes: ERR2230114.contigs.RAST.CDS.2330

3. D-Lactate Dehydrogenase, EC 1.1.1.28
   D-lactate + Nicotinamide adenine dinucleotide <-> proton + Nicotinamide adenine dinucleotide - reduced + Pyruvate  (cytoplasm)
   Genes: ERR2230114.contigs.RAST.CDS.72

4. pyruvate formate lyase, EC 2.3.1.54
   Coenzyme A + Pyruvate -> Acetyl-CoA + Formate  (cytoplasm)
   Genes: ERR2230114.contigs.RAST.CDS.352 or ERR2230114.contigs.RAST.CDS.1889 or ERR2230114.contigs.RAST.CDS.2166 or ERR2230114.contigs.RAST.CDS.2168 or ERR2230114.contigs.RAST.CDS.1890 or ERR2230114.contigs.RAST.CDS.351 or ERR2230114.contigs.RAST.CDS.2167

5. Acetyl-CoA:carbon-dioxide ligase (ADP-forming), EC 6.4.1.2
   Acetyl-CoA + Carboxybiotin-carboxyl-carrier protein -> Holocarboxylase (biotin covalent bound to Lys residue of apoC) + Malonyl-CoA  (cytoplasm)
   Genes: (ERR2230114.contigs.RAST.CDS.1746 or ERR2230114.contigs.RAST.CDS.833) and (ERR2230114.contigs.RAST.CDS.1746 or ERR2230114.contigs.RAST.CDS.834)

6. Pyruvate-flavodoxin oxidoreductase (EC 1.2.7.-), EC 1.2.7.1
   Acetyl-CoA + Carbon dioxide + Reduced ferredoxin <-> Coenzyme A + Oxidized ferredoxin + proton + Pyruvate  (cytoplasm)
   Genes: ERR2230114.contigs.RAST.CDS.786 or ERR2230114.contigs.RAST.CDS.783 or ERR2230114.contigs.RAST.CDS.784 or ERR2230114.contigs.RAST.CDS.785

7. phosphotransacetylase, EC 2.3.1.8
   Acetyl-CoA + hydrogenphosphate <-> Acetyl phosphate + Coenzyme A  (cytoplasm)
   Genes: ERR2230114.contigs.RAST.CDS.1729

8. acetate kinase, EC 2.7.2.1
   Acetate + ATP <-> Acetyl phosphate + ADP  (cytoplasm)
   Genes: ERR2230114.contigs.RAST.CDS.1728

9. acylphosphatase (2), EC 3.6.1.7
   Acetyl phosphate + Water -> Acetate + proton + hydrogenphosphate  (cytoplasm)
   Genes: ERR2230114.contigs.RAST.CDS.1204

10. L-Lactate dehydrogenase (ubiquinone), EC 1.1.2.3
   L-lactate + Ubiquinone-8 -> Pyruvate + Ubiquinol-8  (cytoplasm)
   Genes: ERR2230114.contigs.RAST.CDS.2330

11. L-Lactate dehydrogenase (menaquinone), EC 1.1.2.3
   L-lactate + Menaquinone 8 -> Menaquinol 8 + Pyruvate  (cytoplasm)
   Genes: ERR2230114.contigs.RAST.CDS.2330

12. Malic Enzyme (NADP), EC 1.1.1.40
   L-malate + Nicotinamide adenine dinucleotide phosphate -> Carbon dioxide + Nicotinamide adenine dinucleotide phosphate - reduced + Pyruvate  (cytoplasm)
   Genes: ERR2230114.contigs.RAST.CDS.1501

13. Methylglyoxal Synthase, EC 4.2.3.3
   Dihydroxyacetone phosphate -> methylglyoxal + hydrogenphosphate  (cytoplasm)
   Genes: ERR2230114.contigs.RAST.CDS.1673

14. Lactoylglutathione Lyase, EC 4.4.1.5
   Reduced glutathione + methylglyoxal -> (R)-S-lactoylglutathionate(1-)  (cytoplasm)
   Genes: ERR2230114.contigs.RAST.CDS.1052

15. Hydroxyacylglutathione Hydrolase, EC 3.1.2.6
   Water + (R)-S-lactoylglutathionate(1-) -> Reduced glutathione + proton + D-lactate  (cytoplasm)
   Genes: ERR2230114.contigs.RAST.CDS.1539

16. D-Lactate dehydrogenase irreversible, EC 1.1.2.4, 1.1.2.5
   2 Ferricytochrome c + D-lactate -> 2 Ferrocytochrome C + 2 proton + Pyruvate  (cytoplasm)
   Genes: ERR2230114.contigs.RAST.CDS.72

17. D-lactate dehydrogenase, EC 1.1.2.4
   D-lactate + Ubiquinone-8 -> Pyruvate + Ubiquinol-8  (cytoplasm)
   Genes: ERR2230114.contigs.RAST.CDS.72

Subsystem: Pyruvate metabolism